Acetyl-CoA biosynthesis in Streptococcus penaeicida

Class: Metabolic intermediate biosynthesis. Proteins placed by automatic annotation (unreviewed entries).

Sub-pathway: acetyl-CoA from acetate
Step 1 of 2: acetate kinase (EC 2.7.2.1). Genes: ackA (AT575_07985, A0A2N8LAN0)
  acetate + ATP = acetyl phosphate + ADP [RHEA:11352]
